Pathway: MAPK signaling pathway - yeast - Lodderomyces elongisporus
KEGG pathway lel04011
Organism: Lodderomyces elongisporus (Eukaryotes > Fungi > Ascomycetes > Pichiomycetes)
Genes are placed on KEGG's reference pathway by orthology. The organism may not use every step.
Class: Environmental Information Processing > Signal transduction

## Interactions and regulation (reference wiring, genes placed by orthology)
- CK1b/YCK2 inhibits STE2 by phosphorylation.
- STE2 activates CAG1.
- CAG1 dissociates from STE4.
- STE4 activates FAR1 and the complex of STE20 + CLA4.
- FAR1 binds CDC24.
- CDC24 activates CDC42.
- CDC42 activates the complex of STE20 + CLA4 and PVL30_000305 [BNI1].
- RSP5 inhibits STE2 by ubiquitination.
- SST2 inhibits CAG1.
- RGA2 inhibits CDC42.
- BEM3 inhibits CDC42.
- BEM1 binds CDC42, the complex of STE20 + CLA4 and CDC24.
- STE20 activates STE11 by phosphorylation.
- STE50 binds STE11.
- PTP2 inhibits tmk1_1/CEK1 by dephosphorylation.
- tmk1_1/CEK1 activates PVL30_000305 [BNI1], STE12 and FAR1 by phosphorylation.
- FAR1 inhibits CDC28.
- STE12 binds MCM1.
- CPP1 inhibits tmk1_1/CEK1 by dephosphorylation.
- PKH1/PKH3 activates PKC1 by phosphorylation.
- PKC1 activates BCK1 by phosphorylation.
- BCK1 activates MKK1 by phosphorylation.
- MKK1 activates MKC1 by phosphorylation.
- MKC1 activates RLM1 by phosphorylation.
- MKC1 activates PVL30_003274 [PAF1] and the complex of SWI4 + SWI6.
- MKC1 indirectly inhibits MIH1.
- MIH1 activates the complex of CDC28 + CLB2 by dephosphorylation.
- PVL30_003274 [PAF1] induces expression of FKS1.
- RLM1 induces expression of FKS1.
- PTP2 inhibits MKC1 by dephosphorylation.
- CPP1 inhibits MKC1 by dephosphorylation.
- WSC2/PVL30_003485 [WSC] activates ROM2.
- ROM2 activates RHO1.
- RHO1 activates PKC1 and PVL30_000305 [BNI1].
- BEM2 inhibits RHO1.
- SAC7_1/SAC7_2/SAC7_3 inhibits RHO1.
- SPA2 activates MKK1 and MKC1.
- SWI6 induces expression of FKS1.
- SHO1 activates CDC42.
- SHO1 binds STE11, STE50 and wis1.
- CDC42 activates the complex of CLA4 + STE20.
- CDC42 binds STE50.
- The complex of CLA4 + STE20 activates STE11 by phosphorylation.
- STE11 activates wis1 by phosphorylation.
- wis1 activates HOG1 by phosphorylation.
- HOG1 activates HOT1 and MSN4 by phosphorylation.
- HOG1 inhibits HSL1 by phosphorylation.
- MSN4 binds MCM1.
- MSN4 induces expression of CAT1.
- HOT1 induces expression of GPD1_1/GPD1_2.
- HSL1 inhibits SWE1.
- SWE1 inhibits the complex of CDC28 + CLB2 by phosphorylation.
- OPY2 binds STE50.
- SLN1_1/SLN1_2 activates YPD1 by phosphorylation.
- YPD1 inhibits MgSsk1 by phosphorylation.
- MgSsk1 activates SSK2 by phosphorylation.
- SSK2 activates wis1 by phosphorylation.
- MgPP2CL-1 inhibits HOG1 by dephosphorylation.
- PTP2 inhibits HOG1 by dephosphorylation.
- TUP1 inhibits and induces expression of GRP1 group (GRP1, GRP2_1, GRP2_3, GRE2, PVL30_001871 [GRE2], PVL30_001872 [GRE2]).
- SHO1 activates CDC24.
- CDC42 activates STE20 and BMH1.
- BMH1 activates STE20.
- STE50 activates STE11.
- OPY2 activates STE50.
- STE12 binds PVL30_003511 [TEAD] and MSS11.

## Genes
- STE2 (PVL30_002921): pheromone alpha factor receptor [K11213]
- CK1b (PVL30_003451): casein kinase I [K02218; EC 2.7.11.1]
- YCK2 (PVL30_003639): Palmitoylated plasma membrane-bound casein kinase [K02218; EC 2.7.11.1]
- RSP5 (PVL30_003254): NEDD4 E3 ubiquitin-protein ligase [K10591; EC 2.3.2.26]
- CAG1 (PVL30_004809): Guanine nucleotide-binding protein subunit alpha [K19860]
- STE4 (PVL30_000996): G protein subunit beta [K04536]
- SST2 (PVL30_004762): AMSH/STAMBP protein ubiquitin specific-protease [K19838]
- CDC24 (PVL30_004542): Guanine nucleotide exchange factor for Cdc42p [K11236]
- CDC42 (PVL30_000634): Rho GTPase [K04393]
- RGA2 (PVL30_004074): Rho-type gtpase-activating protein [K19839]
- BEM3 (PVL30_004108): Rho GTPase activating protein [K19840]
- BEM1 (PVL30_003960): bud emergence protein 1 [K11237]
- STE20 (PVL30_004733): signal transducing kinase of the PAK [K04409; EC 2.7.11.1]
- CLA4 (PVL30_000376): Protein kinase [K19833; EC 2.7.11.1]
- PVL30_000305: uncharacterized protein [K11238]
- STE11 (PVL30_001233): ATP binding [K11228; EC 2.7.11.25]
- STE50 (PVL30_003585): Adaptor for signal transduction [K19841]
- tmk1_1 (PVL30_002678): mitogen activated protein kinase [K04371; EC 2.7.11.24]
- CEK1 (PVL30_004470): mitogen-activated serine/threonine-protein kinase [K04371; EC 2.7.11.24]
- PTP2 (PVL30_004263): tyrosine-protein phosphatase 2 [K19806; EC 3.1.3.48]
- CPP1 (PVL30_000335): tyrosine/serine/threonine protein phosphatase [K11240; EC 3.1.3.48]
- STE12 (PVL30_000810): homeodomain transcription factor ste12 [K11215]
- MCM1 (PVL30_005074): transcription factor of the MADS box [K12412]
- FAR1 (PVL30_004978): cyclin-dependent kinase inhibitor far1 [K06652]
- CDC28 (PVL30_002689): Cyclin-dependent kinase catalytic subunit [K04563; EC 2.7.11.22]
- PVL30_003485: uncharacterized protein [K11244]
- WSC2 (PVL30_005540): Cell wall integrity and stress response component 2 [K11244]
- ROM2 (PVL30_001280): RHO1 GDP-GTP exchange protein 2 [K19842]
- STT4 (PVL30_002799): phosphatidylinositol-4-kinase [K00888; EC 2.7.1.67]
- MSS4 (PVL30_002044): Phosphatidylinositol-4-phosphate 5-kinase [K00889; EC 2.7.1.68]
- RHO1 (PVL30_000018): GTP-binding protein Rho1 [K04513]
- BEM2 (PVL30_005259): rho GTPase-activating protein [K19844]
- SAC7_1 (PVL30_003162): GTPase activating protein (GAP) for Rho1p [K19845]
- SAC7_2 (PVL30_004504): GTPase activating protein (GAP) for Rho1p [K19845]
- SAC7_3 (PVL30_004970): GTPase activating protein (GAP) for Rho1p [K19845]
- PKC1 (PVL30_003507): Serine/threonine kinase [K02677; EC 2.7.11.13]
- PKH1 (PVL30_003097): serine/threonine protein kinase [K06276; EC 2.7.11.1]
- PKH3 (PVL30_005382): pkb-activating kinase-like protein [K06276; EC 2.7.11.1]
- BCK1 (PVL30_005346): mitogen-activated protein kinase kinase kinase [K11229; EC 2.7.11.25]
- MKK1 (PVL30_000977): Protein kinase C signaling pathway involved MAPKK protein [K08294; EC 2.7.12.2]
- SPA2 (PVL30_002900): component of the polarisome [K19846]
- MKC1 (PVL30_000008): mitogen-activated serine/threonine-protein kinase [K04464; EC 2.7.11.24]
- RLM1 (PVL30_004275): resistance to lethality of MKK1P386 overexpression [K09265]
- FKS1 (PVL30_001594): 1,3-beta-D-glucan synthase [K00706; EC 2.4.1.34]
- PVL30_003274: uncharacterized protein [K15174]
- SWI4 (PVL30_001556): transcription factor [K06649]
- SWI6 (PVL30_000537): transcriptional regulator swi6 [K06648]
- MIH1 (PVL30_002246): m-phase inducer phosphatase [K02555; EC 3.1.3.48]
- CLB2 (PVL30_001104): G2/mitotic-specific cyclin [K23469]
- SHO1 (PVL30_003081): Transmembrane osmosensor [K11246]
- OPY2 (PVL30_000367): overproduction-induced pheromone-resistant [K19850]
- SLN1_1 (PVL30_000143): Histidine kinase osmosensor [K11231; EC 2.7.13.3]
- SLN1_2 (PVL30_003694): Histidine kinase osmosensor [K11231; EC 2.7.13.3]
- YPD1 (PVL30_000553): Phosphorelay intermediate protein [K11232]
- MgSsk1 (PVL30_003141): Two-component response regulator SSK1p [K11233]
- SSK2 (PVL30_004169): Suppressor of Sensor Kinase (SLN1) [K11230; EC 2.7.11.25]
- wis1 (PVL30_003664): MAP kinase kinase Wis1 [K11227; EC 2.7.12.2]
- HOG1 (PVL30_001288): MAPK protein hog1 [K04441; EC 2.7.11.24]
- MgPP2CL-1 (PVL30_002990): mgpp2cl-1, protein phosphatase 2C-like protein 1 [K19704; EC 3.1.3.16]
- HOT1 (PVL30_001381): Transcription factor [K19815]
- GPD1_1 (PVL30_003233): glycerol-3-phosphate dehydrogenase [K00006; EC 1.1.1.8]
- GPD1_2 (PVL30_005547): glycerol-3-phosphate dehydrogenase [K00006; EC 1.1.1.8]
- MSN4 (PVL30_000517): zf-C2H2 Zinc finger, C2H2 type [K09468]
- CAT1 (PVL30_000883): catalase A [K03781; EC 1.11.1.6]
- TUP1 (PVL30_001414): general transcription repressor [K06666]
- GRP1 (PVL30_000859): Cinnamyl-alcohol dehydrogenase Flavonol reductase/cinnamoyl-CoA reductase [K17741; EC 1.1.1.283]
- GRP2_1 (PVL30_001869): Glycine-rich RNA-binding protein 2, mitochondrial [K17741; EC 1.1.1.283]
- GRP2_3 (PVL30_001870): Glycine-rich RNA-binding protein 2, mitochondrial [K17741; EC 1.1.1.283]
- PVL30_001871: uncharacterized protein [K17741; EC 1.1.1.283]
- PVL30_001872: uncharacterized protein [K17741; EC 1.1.1.283]
- GRE2 (PVL30_005566): methylglyoxal reductase (NADPH-dependent) gre2 [K17741; EC 1.1.1.283]
- HSL1 (PVL30_004944): Serine/threonine-protein kinase hsl1 [K02515; EC 2.7.11.-]
- SWE1 (PVL30_003089): mitosis inhibitor protein kinase swe1 [K03114; EC 2.7.11.1]
- SAP9 (PVL30_002083): aspartyl protease [K06009; EC 3.4.23.41]
- BMH1 (PVL30_001505): 14-3-3 protein [K06630]
- MSS11 (PVL30_002746): multicopy suppressor of Sta proteins [K19816]
- PVL30_003511: uncharacterized protein [K09448]
